Pathway: Glycolysis / Gluconeogenesis - Thermoanaerobacter pseudethanolicus
KEGG pathway tpd00010
Organism: Thermoanaerobacter pseudethanolicus (Prokaryotes > Bacteria > Clostridia > Thermoanaerobacter)
Derived from the reference map by orthology, which does not show that the pathway is active here.
Class: Metabolism > Carbohydrate metabolism

[Glycolysis (Embden-Meyerhof pathway), glucose => pyruvate (module M00001, complete in this genome)]
1) alpha-D-Glucose => alpha-D-Glucose 6-phosphate. ATP + alpha-D-Glucose <=> ADP + alpha-D-Glucose 6-phosphate (R01786, EC 2.7.1.2). Catalysed by glucokinase: Teth39_0578, Teth39_2154.
2) alpha-D-Glucose 6-phosphate <=> D-Fructose 6-phosphate (R13199, EC 5.3.1.9). Catalysed by glucose-6-phosphate isomerase: Teth39_0694.
3) D-Fructose 6-phosphate => D-Fructose 1,6-bisphosphate. ATP + D-Fructose 6-phosphate <=> ADP + D-Fructose 1,6-bisphosphate (R00756, EC 2.7.1.11). Catalysed by 6-phosphofructokinase 1: Teth39_0683; ATP-dependent phosphofructokinase / diphosphate-dependent phosphofructokinase: Teth39_0494.
4) D-Fructose 1,6-bisphosphate <=> Glycerone phosphate + D-Glyceraldehyde 3-phosphate (R01068, EC 4.1.2.13). Catalysed by fructose 1,6-bisphosphate aldolase/phosphatase: Teth39_1992; fructose-bisphosphate aldolase, class II: Teth39_2115.
5) Glycerone phosphate <=> D-Glyceraldehyde 3-phosphate. D-Glyceraldehyde 3-phosphate <=> Glycerone phosphate (R01015, EC 5.3.1.1). Catalysed by triosephosphate isomerase (TIM): Teth39_0733.
6) D-Glyceraldehyde 3-phosphate <=> 3-Phospho-D-glyceroyl phosphate. D-Glyceraldehyde 3-phosphate + Orthophosphate + NAD+ <=> 3-Phospho-D-glyceroyl phosphate + NADH + H+ (R01061, EC 1.2.1.12). Catalysed by glyceraldehyde 3-phosphate dehydrogenase (phosphorylating): Teth39_0731.
7) 3-Phospho-D-glyceroyl phosphate <=> 3-Phospho-D-glycerate. ATP + 3-Phospho-D-glycerate <=> ADP + 3-Phospho-D-glyceroyl phosphate (R01512, EC 2.7.2.3). Catalysed by phosphoglycerate kinase: Teth39_0732.
8) 3-Phospho-D-glycerate <=> 2-Phospho-D-glycerate. 2-Phospho-D-glycerate <=> 3-Phospho-D-glycerate (R01518, EC 5.4.2.11, 5.4.2.12). Catalysed by 2,3-bisphosphoglycerate-dependent phosphoglycerate mutase: Teth39_0233; 2,3-bisphosphoglycerate-independent phosphoglycerate mutase: Teth39_0734.
9) 2-Phospho-D-glycerate <=> Phosphoenolpyruvate. 2-Phospho-D-glycerate <=> Phosphoenolpyruvate + H2O (R00658, EC 4.2.1.11). Catalysed by enolase 1/2/3: Teth39_0735.
10) Phosphoenolpyruvate => Pyruvate. ATP + Pyruvate <=> ADP + Phosphoenolpyruvate (R00200, EC 2.7.1.40). Catalysed by pyruvate kinase: Teth39_0684.

[Pyruvate oxidation, pyruvate => acetyl-CoA (module M00307, complete in this genome)]
1) Pyruvate + Thiamin diphosphate => 2-(alpha-Hydroxyethyl)thiamine diphosphate. Reaction R00014. No gene is listed for this step.
2) 2-(alpha-Hydroxyethyl)thiamine diphosphate + Enzyme N6-(lipoyl)lysine => [Dihydrolipoyllysine-residue acetyltransferase] S-acetyldihydrolipoyllysine + Thiamin diphosphate. Reaction R03270. No gene is listed for this step.
3) [Dihydrolipoyllysine-residue acetyltransferase] S-acetyldihydrolipoyllysine <=> Acetyl-CoA + Enzyme N6-(dihydrolipoyl)lysine. Acetyl-CoA + Enzyme N6-(dihydrolipoyl)lysine <=> CoA + [Dihydrolipoyllysine-residue acetyltransferase] S-acetyldihydrolipoyllysine (R02569, EC 2.3.1.12). Catalysed by pyruvate dehydrogenase E2 component (dihydrolipoyllysine-residue acetyltransferase): Teth39_0793.
- Alternative to steps 1-3: Pyruvate => Acetyl-CoA. Pyruvate + CoA + NAD+ <=> Acetyl-CoA + CO2 + NADH + H+ (R00209, EC 1.2.1.104). Catalysed by dihydrolipoyl dehydrogenase: Teth39_0785, Teth39_1986; pyruvate dehydrogenase E2 component (dihydrolipoyllysine-residue acetyltransferase): Teth39_0793. Alternatively: 2 Reduced ferredoxin + Acetyl-CoA + CO2 + 2 H+ <=> 2 Oxidized ferredoxin + Pyruvate + CoA (R01196, EC 1.2.7.1, 1.2.7.11). Catalysed by 2-oxoglutarate/2-oxoacid ferredoxin oxidoreductase subunit alpha: Teth39_0465, Teth39_1150; 2-oxoglutarate/2-oxoacid ferredoxin oxidoreductase subunit beta: Teth39_0466, Teth39_1151; pyruvate-ferredoxin/flavodoxin oxidoreductase: Teth39_0289, Teth39_1842. Alternatively: Pyruvate + CoA + Oxidized flavodoxin <=> Acetyl-CoA + CO2 + Reduced flavodoxin (R10866, EC 1.2.8.1). Catalysed by pyruvate-ferredoxin/flavodoxin oxidoreductase: Teth39_0289, Teth39_1842.
4) Enzyme N6-(dihydrolipoyl)lysine <=> Enzyme N6-(lipoyl)lysine. Enzyme N6-(dihydrolipoyl)lysine + NAD+ <=> Enzyme N6-(lipoyl)lysine + NADH + H+ (R07618, EC 1.8.1.4). Catalysed by dihydrolipoyl dehydrogenase: Teth39_0785, Teth39_1986.

[Further reactions]
- D-Fructose 1,6-bisphosphate => D-Fructose 6-phosphate. D-Fructose 1,6-bisphosphate + H2O <=> D-Fructose 6-phosphate + Orthophosphate (R00762, EC 3.1.3.11). Catalysed by fructose 1,6-bisphosphate aldolase/phosphatase: Teth39_1992.
- beta-D-Glucose => beta-D-Glucose 6-phosphate. ATP + beta-D-Glucose <=> ADP + beta-D-Glucose 6-phosphate (R01600, EC 2.7.1.2). Catalysed by glucokinase: Teth39_0578, Teth39_2154.
- alpha-D-Glucose 6-phosphate <=> beta-D-Glucose 6-phosphate (R02739, EC 5.3.1.9). Catalysed by glucose-6-phosphate isomerase: Teth39_0694.
- alpha-D-Glucose 6-phosphate <=> beta-D-Fructose 6-phosphate (R02740, EC 5.3.1.9). Catalysed by glucose-6-phosphate isomerase: Teth39_0694.
- D-Fructose 6-phosphate <=> D-Fructose 1,6-bisphosphate. Diphosphate + D-Fructose 6-phosphate <=> Orthophosphate + D-Fructose 1,6-bisphosphate (R00764, EC 2.7.1.90). Catalysed by ATP-dependent phosphofructokinase / diphosphate-dependent phosphofructokinase: Teth39_0494.
- Pyruvate <=> Phosphoenolpyruvate. ATP + Pyruvate + Orthophosphate <=> AMP + Phosphoenolpyruvate + Diphosphate (R00206, EC 2.7.9.1). Catalysed by pyruvate, orthophosphate dikinase: Teth39_1358.
- (S)-Lactate <=> Pyruvate. (S)-Lactate + NAD+ <=> Pyruvate + NADH + H+ (R00703, EC 1.1.1.27). Catalysed by L-lactate dehydrogenase: Teth39_1997.
- Ethanol <=> Acetaldehyde. Ethanol + NAD+ <=> Acetaldehyde + NADH + H+ (R00754, EC 1.1.1.1). Catalysed by acetaldehyde dehydrogenase / alcohol dehydrogenase: Teth39_0206.
- D-Glucose 1-phosphate <=> alpha-D-Glucose 6-phosphate (R00959, EC 5.4.2.2). Catalysed by phosphomannomutase / phosphoglucomutase: Teth39_1557.
- D-Glucose => alpha-D-Glucose 6-phosphate. Protein N(pi)-phospho-L-histidine + D-Glucose <=> Protein histidine + alpha-D-Glucose 6-phosphate (R02738, EC 2.7.1.199). Catalysed by sugar PTS system EIIA component: Teth39_1822.
- Salicin => Salicin 6-phosphate. Protein N(pi)-phospho-L-histidine + Salicin <=> Protein histidine + Salicin 6-phosphate (R04394, EC 2.7.1.-). Catalysed by sugar PTS system EIIA component: Teth39_1822.
- Salicin 6-phosphate => beta-D-Glucose 6-phosphate. Salicin 6-phosphate + H2O <=> Salicyl alcohol + beta-D-Glucose 6-phosphate (R05134, EC 3.2.1.86). Catalysed by 6-phospho-beta-glucosidase: Teth39_1944; 6-phospho-beta-glucosidase: Teth39_1943.
- Arbutin => Arbutin 6-phosphate. Protein N(pi)-phospho-L-histidine + Arbutin <=> Protein histidine + Arbutin 6-phosphate (R05132, EC 2.7.1.-). Catalysed by sugar PTS system EIIA component: Teth39_1822.
- Arbutin 6-phosphate => beta-D-Glucose 6-phosphate. Arbutin 6-phosphate + H2O <=> Hydroquinone + beta-D-Glucose 6-phosphate (R05133, EC 3.2.1.86). Catalysed by 6-phospho-beta-glucosidase: Teth39_1944; 6-phospho-beta-glucosidase: Teth39_1943.

[Modules complete in this genome]
- Glycolysis, core module involving three-carbon compounds (M00002)
- Glycolysis (Embden-Meyerhof pathway), glucose => pyruvate (M00001)
- Pyruvate oxidation, pyruvate => acetyl-CoA (M00307)
